EMBL GEMs Microbacterium chocolatum SIT 101: Inorganic Ion Transport and Metabolism
Organism: Microbacterium chocolatum SIT 101
29 reactions and 10 genes.
The model file names no subsystems; reactions are grouped by the subsystem or pathway that their identifiers have in BiGG, VMH, KEGG or MetaCyc, so a group may be only a fragment of its pathway.

1. Calcium / sodium antiporter (1:1)
   Calcium [cytosol] + Sodium [periplasm] <-> Sodium [cytosol] + Calcium [periplasm]
   Genes: WP_053548129.1

2. FMNH2-dependent monooxygenase (methanesulfonate), EC 1.14.14.5
   Reduced FMN + Methanesulfonate + O2 -> Formaldehyde + FMN + H+ + H2O + Sulfite  (cytosol)
   Genes: WP_053547835.1

3. Iron (II) transport via ABC system (periplasm)
   ATP [cytosol] + H2O [cytosol] + Fe2+ [periplasm] -> ADP [cytosol] + Fe2+ [cytosol] + H+ [cytosol] + Phosphate [cytosol]
   Genes: WP_053548898.1

4. Mercury (Hg+2) ABC transporter (periplasm)
   ATP [cytosol] + H2O [cytosol] + Hg2+ [cytosol] -> ADP [cytosol] + H+ [cytosol] + Phosphate [cytosol] + Hg2+ [periplasm]
   Genes: WP_082334723.1

5. Potassium transport out via proton antiport (periplasm)
   Potassium [cytosol] + H+ [periplasm] -> H+ [cytosol] + Potassium [periplasm]
   Genes: WP_053548230.1

6. Magnesium (Mg+2) ABC transporter (ubtake, periplasm), EC 3.6.3.2
   ATP [cytosol] + H2O [cytosol] + Magnesium [periplasm] -> ADP [cytosol] + H+ [cytosol] + Magnesium [cytosol] + Phosphate [cytosol]
   Genes: WP_053548972.1 or WP_064319464.1

7. Manganese (Mn+2) transport out via proton antiport (periplasm)
   Mn2+ [cytosol] + H+ [periplasm] -> H+ [cytosol] + Mn2+ [periplasm]
   Genes: WP_053549018.1

8. Sodium proton antiporter (H:NA is 2) (periplasm)
   Sodium [cytosol] + 2 H+ [periplasm] -> 2 H+ [cytosol] + Sodium [periplasm]
   Genes: WP_064319412.1

9. Sodium transport out via proton antiport (cytoplasm to periplasm)
   Sodium [cytosol] + H+ [periplasm] -> H+ [cytosol] + Sodium [periplasm]
   Genes: WP_053548230.1

10. Ammonia reversible transport (periplasm)
   Ammonium [periplasm] <-> Ammonium [cytosol]
   Genes: none (spontaneous)

11. O2 transport via diffusion (periplasm)
   O2 [periplasm] <-> O2 [cytosol]
   Genes: none (spontaneous)

12. Phosphate transport via ABC system (uptake, periplasm), EC 3.6.3.27
   ATP [cytosol] + H2O [cytosol] + Phosphate [periplasm] -> ADP [cytosol] + H+ [cytosol] + 2 Phosphate [cytosol]

13. Salmochelin S4 Fe III transport via ABC system periplasm
   ATP [cytosol] + H2O [cytosol] + Salmochelin-S4-Fe-III [periplasm] -> ADP [cytosol] + H+ [cytosol] + Phosphate [cytosol] + Salmochelin-S4-Fe-III [cytosol]

14. Salmochelin S4 Fe III reduction Fe III unloading
   FADH2 + 2 Salmochelin-S4-Fe-III -> FAD + 2 Fe2+ + 2 H+ + 2 Salmochelin-S4  (cytosol)

15. Salmochelin S4 transport secretion periplasm
   H+ [periplasm] + Salmochelin-S4 [periplasm] -> H+ [cytosol] + Salmochelin-S4 [extracellular space]

16. Cadmium (Cd+2) ABC transporter (periplasm), EC 3.6.3.46
   ATP [cytosol] + Cadmium [cytosol] + H2O [cytosol] -> ADP [cytosol] + H+ [cytosol] + Phosphate [cytosol] + Cadmium [periplasm]
   Genes: WP_082334723.1

17. Cadmium (+2) transport in via permease (no H+)
   Cadmium [periplasm] -> Cadmium [cytosol]

18. Cadmium (Cd+2) transport out via proton antiport (periplasm)
   Cadmium [cytosol] + H+ [periplasm] -> H+ [cytosol] + Cadmium [periplasm]
   Genes: WP_053549018.1

19. Cobalt (Co+2) ABC transporter (periplasm)
   ATP [cytosol] + Co2+ [cytosol] + H2O [cytosol] -> ADP [cytosol] + H+ [cytosol] + Phosphate [cytosol] + Co2+ [periplasm]
   Genes: WP_082334723.1

20. Cobalt transport in via permease (no H+)
   Co2+ [periplasm] -> Co2+ [cytosol]

21. Cobalt (Co+2) transport out via proton antiport (periplasm)
   Co2+ [cytosol] + H+ [periplasm] -> H+ [cytosol] + Co2+ [periplasm]
   Genes: WP_053549018.1

22. Copper (Cu+2) ABC transporter (periplasm), EC 3.6.3.4
   ATP [cytosol] + Cu2+ [cytosol] + H2O [cytosol] -> ADP [cytosol] + H+ [cytosol] + Phosphate [cytosol] + Cu2+ [periplasm]
   Genes: WP_082334723.1

23. Copper transport in via permease (no H+)
   Cu2+ [periplasm] -> Cu2+ [cytosol]

24. Nickle (Ni+2) ABC transporter (periplasm), EC 3.6.3.24
   ATP [cytosol] + H2O [cytosol] + Nickel [cytosol] -> ADP [cytosol] + H+ [cytosol] + Phosphate [cytosol] + Nickel [periplasm]
   Genes: WP_082334723.1

25. Nickel (+2) transport in via permease (no H+)
   Nickel [periplasm] -> Nickel [cytosol]

26. Nickle (Ni+2) transport out via proton antiport (periplasm)
   Nickel [cytosol] + H+ [periplasm] -> H+ [cytosol] + Nickel [periplasm]
   Genes: WP_053549018.1

27. Zinc (Zn+2) ABC transporter, efflux (periplasm), EC 3.6.3.5
   ATP [cytosol] + H2O [cytosol] + Zinc [cytosol] -> ADP [cytosol] + H+ [cytosol] + Phosphate [cytosol] + Zinc [periplasm]
   Genes: WP_082334723.1 or WP_082908822.1

28. Zinc transport in via permease (no H+)
   Zinc [periplasm] -> Zinc [cytosol]

29. Zinc (Zn+2) transport out via proton antiport (periplasm)
   Zinc [cytosol] + H+ [periplasm] -> H+ [cytosol] + Zinc [periplasm]
   Genes: WP_053549018.1

Genes: WP_053548129.1, WP_082334723.1, WP_053549018.1, WP_053547835.1, WP_053548898.1, WP_053548230.1, WP_053548972.1, WP_064319464.1, WP_064319412.1, WP_082908822.1